Alternate Carbon Metabolism in Pontibacillus chungwhensis BH030062
Subsystem of EMBL GEMs Pontibacillus chungwhensis BH030062, a genome-scale metabolic model of Pontibacillus chungwhensis BH030062. It holds 78 reactions and 69 genes.
The model file names no subsystems; reactions are grouped by the subsystem or pathway that their identifiers have in BiGG, VMH, KEGG or MetaCyc, so a group may be only a fragment of its pathway.

1. S-Propane-1,2-diol facilitated transport (12PPDt)
   (S)-Propane-1,2-diol [extracellular space] ⇌ (S)-Propane-1,2-diol [cytosol]

2. Lacaldehyde reductase (S-propane-1,2-diol forming) (LCARS), EC 1.1.1.77
   H+ + L-Lactaldehyde + NADH ⇌ (S)-Propane-1,2-diol + NAD+  (cytosol)
   Genes: WP_036782669.1 or WP_036784182.1

3. 2-dehydro-D-gluconate reductase (NADH) (2DGLCNRx)
   H+ + NADH + 2-Dehydro-D-gluconate → D-Gluconate + NAD+  (cytosol)
   Genes: WP_036782599.1

4. 5-dehydro-D-gluconate reductase (5DGLCNR), EC 1.1.1.69
   5-Dehydro-D-gluconate + H+ + NADPH ⇌ D-Gluconate + NADP+  (cytosol)
   Genes: WP_036785207.1

5. Gluconokinase (GNK), EC 2.7.1.12
   ATP + D-Gluconate → 6-Phospho-D-gluconate + ADP + H+  (cytosol)
   Genes: WP_036787908.1

6. 2-dehydro-D-gluconate reductase (NADPH) (2DGLCNRy), EC 1.1.1.215
   H+ + NADPH + 2-Dehydro-D-gluconate → D-Gluconate + NADP+  (cytosol)
   Genes: WP_036782599.1

7. Adenosine hydrolase (ADNUC), EC 3.2.2.8
   Adenosine + H2O → Adenine + D-Ribose  (cytosol)
   Genes: WP_084599256.1

8. Ribokinase (RBK), EC 2.7.1.15
   ATP + D-Ribose → ADP + H+ + Alpha-D-Ribose 5-phosphate  (cytosol)
   Genes: WP_036786352.1

9. Phosphopentomutase (PPM), EC 5.4.2, 5.4.2.2, 5.4.2.7
   Alpha-D-Ribose 1-phosphate ⇌ Alpha-D-Ribose 5-phosphate  (cytosol)
   Genes: WP_036779582.1

10. Ribose 5-phosphate phosphatase (R5PP)
   H2O + Alpha-D-Ribose 5-phosphate → Phosphate + D-Ribose  (cytosol)
   Genes: WP_036780948.1 or WP_036784185.1

11. Aldehyde dehydrogenase (propanal, NADP) (ALDD3y)
   H2O + NADP+ + Propanal → 2 H+ + NADPH + Propionate (n-C3:0)  (cytosol)
   Genes: WP_036779121.1

12. Propionate kinase (PPAKr), EC 2.7.2.15
   ADP + Propanoyl phosphate ⇌ ATP + Propionate (n-C3:0)  (cytosol)
   Genes: WP_036786452.1

13. Aldehyde dehydrogenase (butanal, NAD) (ALDD4)
   Butanal + H2O + NAD+ → Butyrate (n-C4:0) + 2 H+ + NADH  (cytosol)
   Genes: WP_036779603.1 or WP_036781985.1

14. Allantoate amidohydrolase (ALLTAMH), EC 3.5.3.9
   Allantoate + 2 H+ + 2 H2O → CO2 + 2 Ammonium + (-)-Ureidoglycolate  (cytosol)
   Genes: WP_052114994.1

15. N-acetyl-D-mannosamine kinase (AMANK), EC 2.7.1.60
   N-Acetyl-D-mannosamine + ATP → N-Acetyl-D-mannosamine 6-phosphate + ADP + H+  (cytosol)
   Genes: WP_036782877.1

16. N-acetylmannosamine 6-phosphate epimerase (AMANAPEr), EC 5.1.3.9
   N-Acetyl-D-mannosamine 6-phosphate ⇌ N-Acetyl-D-glucosamine 6-phosphate  (cytosol)

17. N-acetylglucosamine-6-phosphate deacetylase (AGDC), EC 3.5.1.25
   N-Acetyl-D-glucosamine 6-phosphate + H2O → Acetate + D-Glucosamine 6-phosphate  (cytosol)
   Genes: WP_036782928.1

18. Glucosamine-6-phosphate deaminase (G6PDA), EC 3.5.99.6
   D-Glucosamine 6-phosphate + H2O → D-Fructose 6-phosphate + Ammonium  (cytosol)
   Genes: WP_036782926.1

19. D-fructose 6-phosphate phosphatase (F6PP)
   D-Fructose 6-phosphate + H2O → D-Fructose + Phosphate  (cytosol)
   Genes: WP_036780948.1 or WP_036784185.1

20. Hexokinase (D-fructose:ATP) (HEX7), EC 2.7.1.4
   ATP + D-Fructose → ADP + D-Fructose 6-phosphate + H+  (cytosol)
   Genes: WP_036784024.1

21. L-fucose isomerase (ARABDI), EC 5.3.1.3
   D Arabinose ⇌ D-Ribulose  (cytosol)
   Genes: WP_036778886.1

22. Arginine deiminase (ARGDr), EC 3.5.3.6
   L-Arginine + H2O → L-Citrulline + Ammonium  (cytosol)
   Genes: WP_036783469.1

23. 3,5-cyclic-nucleotide phosphodiesterase (CDGUNPD)
   H2O + Cyclic diguanosine monophosphate → H+ + 5-Phosphoguanylyl(3->5)guanosine  (cytosol)
   Genes: WP_036780262.1 or WP_036780587.1 or WP_036781940.1 or WP_036782560.1 or WP_036786585.1 or WP_052114829.1 or WP_052114899.1 or WP_052114922.1 or WP_084599319.1

24. Cytidine hydrolase (CYTDH), EC 3.2.2.8
   Cytidine + H2O → Cytosine + D-Ribose  (cytosol)
   Genes: WP_036787018.1 or WP_084599256.1

25. Deoxyribokinase (DRBK), EC 2.7.1.15
   ATP + Deoxyribose → 2-Deoxy-D-ribose 5-phosphate + ADP + H+  (cytosol)
   Genes: WP_036786352.1

26. Deoxyribose-phosphate aldolase (DRPA), EC 4.1.2.4
   2-Deoxy-D-ribose 5-phosphate → Acetaldehyde + Glyceraldehyde 3-phosphate  (cytosol)
   Genes: WP_036785751.1

27. Aldehyde dehydrogenase (acetaldehyde, NAD) (ALDD2x), EC 1.2.1.5
   Acetaldehyde + H2O + NAD+ → Acetate + 2 H+ + NADH  (cytosol)
   Genes: WP_036779081.1 or WP_036779121.1 or WP_036779603.1 or WP_036781985.1 or WP_036784182.1

28. Aldehyde dehydrogenase (acetaldehyde, NADP) (ALDD2y), EC 1.2.1.5
   Acetaldehyde + H2O + NADP+ → Acetate + 2 H+ + NADPH  (cytosol)
   Genes: WP_036779121.1

29. Tagatose-bisphosphate aldolase (TGBPA), EC 4.1.2.40
   D-Tagatose 1,6-biphosphate ⇌ Dihydroxyacetone phosphate + Glyceraldehyde 3-phosphate  (cytosol)

30. Alkaline phosphatase (ALKP), EC 3.1.3.2
   Dihydroxyacetone phosphate + H2O → Dihydroxyacetone + Phosphate  (cytosol)
   Genes: WP_036787350.1

31. Phosphopentomutase 2 (deoxyribose) (PPM2), EC 5.4.2.7
   2-Deoxy-D-ribose 1-phosphate ⇌ 2-Deoxy-D-ribose 5-phosphate  (cytosol)
   Genes: WP_036779582.1

32. Beta-fructofuranosidase (FFSD), EC 3.2.1.26
   H2O + Sucrose 6-phosphate → D-Fructose + D-Glucose 6-phosphate  (cytosol)
   Genes: WP_036784021.1

33. Phosphoglucomutase (PGMT), EC 5.4.2.5
   D-Glucose 1-phosphate ⇌ D-Glucose 6-phosphate  (cytosol)
   Genes: WP_036786726.1

34. Formyl-CoA Transferase (FORCT), EC 2.8.3.16
   Formyl-CoA + Oxalate ⇌ Formate + Oxalyl-CoA  (cytosol)
   Genes: WP_036779067.1

35. Fructose-1-phosphate kinase (FRUK), EC 2.7.1.56
   ATP + D-Fructose 1-phosphate → ADP + D-Fructose 1,6-bisphosphate + H+  (cytosol)
   Genes: WP_036782359.1

36. A-galactosidase (melibiose) (GALS3), EC 3.2.1.22
   H2O + Melibiose → D-Galactose + D-Glucose  (cytosol)
   Genes: WP_036781746.1 or WP_052114879.1

37. Galactokinase (GALKr), EC 2.7.1.6
   ATP + D-Galactose ⇌ ADP + Alpha-D-Galactose 1-phosphate + H+  (cytosol)
   Genes: WP_036786318.1

38. UDPglucose--hexose-1-phosphate uridylyltransferase (UGLT), EC 2.7.7.12
   Alpha-D-Galactose 1-phosphate + UDPglucose ⇌ D-Glucose 1-phosphate + UDPgalactose  (cytosol)

39. UDPglucose 4-epimerase (UDPG4E), EC 5.1.3.2
   UDPglucose ⇌ UDPgalactose  (cytosol)
   Genes: WP_036786320.1 or WP_036786411.1 or WP_036786703.1 or WP_084599463.1

40. Hydroxypyruvate reductase (NADH) (HPYRRx), EC 1.1.1.81
   H+ + Hydroxypyruvate + NADH → (R)-Glycerate + NAD+  (cytosol)
   Genes: WP_036782599.1

41. Hydroxypyruvate reductase (NADPH) (HPYRRy), EC 1.1.1.81
   H+ + Hydroxypyruvate + NADPH → (R)-Glycerate + NADP+  (cytosol)
   Genes: WP_036782599.1

42. Ketoinositol reductase (INOSR)
   Myo-Inositol + NADP+ ⇌ H+ + NADPH + 2-Inosose  (cytosol)
   Genes: WP_036780346.1

43. B-galactosidase (LACZ), EC 3.2.1.23
   H2O + Lactose → D-Galactose + D-Glucose  (cytosol)
   Genes: WP_036781742.1 or WP_084599728.1

44. Lactaldehyde dehydrogenase (LCADi), EC 1.2.1.22
   H2O + L-Lactaldehyde + NAD+ → 2 H+ + L-Lactate + NADH  (cytosol)
   Genes: WP_036779121.1 or WP_036779603.1 or WP_036780638.1 or WP_036781985.1

45. Maltodextrin glucosidase (maltoheptaose) (MLTG5), EC 3.2.1.20
   H2O + Maltoheptaose → D-Glucose + Maltohexaose  (cytosol)
   Genes: WP_036783406.1 or WP_052114879.1

46. Maltodextrin glucosidase (maltohexaose) (MLTG4), EC 3.2.1.20
   H2O + Maltohexaose → D-Glucose + Maltopentaose  (cytosol)
   Genes: WP_036783406.1 or WP_052114879.1

47. Maltodextrin glucosidase (maltopentaose) (MLTG3), EC 3.2.1.74
   H2O + Maltopentaose → D-Glucose + Maltotetraose  (cytosol)
   Genes: WP_036783406.1 or WP_052114879.1

48. Maltodextrin glucosidase (maltotetraose) (MLTG2)
   H2O + Maltotetraose → D-Glucose + Maltotriose  (cytosol)
   Genes: WP_036783406.1 or WP_036784998.1 or WP_052114879.1

49. Maltodextrin glucosidase (maltotriose) (MLTG1), EC 3.2.1.20
   H2O + Maltotriose → D-Glucose + Maltose  (cytosol)
   Genes: WP_036783406.1 or WP_036784998.1 or WP_052114879.1

50. Methylmalonyl-CoA mutase (MMM2), EC 5.4.99.2
   Succinyl-CoA → (R)-Methylmalonyl-CoA  (cytosol)
   Genes: WP_036780341.1 or (WP_036779766.1 and WP_036779769.1)

51. Methylmalonyl-CoA epimerase (MME), EC 5.1.99.1
   (R)-Methylmalonyl-CoA ⇌ (S)-Methylmalonyl-CoA  (cytosol)
   Genes: WP_036782431.1

52. Methylmalonyl-CoA decarboxylase (MMCD), EC 4.1.1.9
   H+ + (S)-Methylmalonyl-CoA → CO2 + Propanoyl-CoA  (cytosol)

53. 2-methylcitrate synthase (MCITS), EC 2.3.3.5
   H2O + Oxaloacetate + Propanoyl-CoA → 2-Methylcitrate + CoA + H+  (cytosol)

54. 2-methylcitrate dehydratase (MCITD), EC 4.2.1.79
   2-Methylcitrate → Cis-2-Methylaconitate + H2O  (cytosol)

55. 2-methylisocitrate dehydratase (MICITDr), EC 4.2.1.99
   Cis-2-Methylaconitate + H2O ⇌ Methylisocitrate  (cytosol)
   Genes: WP_036781301.1

56. Methylisocitrate lyase (MCITL2), EC 4.1.3.30
   Methylisocitrate ⇌ Pyruvate + Succinate  (cytosol)

57. Phosphate acetyltransferase (PTA2), EC 2.3.1.8
   Phosphate + Propanoyl-CoA → CoA + Propanoyl phosphate  (cytosol)
   Genes: WP_036780111.1

58. Phenylacetate-CoA ligase (PACCOAL), EC 6.2.1.30
   ATP + CoA + Phenylacetic acid → AMP + Phenylacetyl-CoA + Diphosphate  (cytosol)
   Genes: WP_036784111.1

59. Ring 1,2-phenylacetyl-CoA epoxidase (NADPH) (PACCOAE)
   H+ + NADPH + O2 + Phenylacetyl-CoA → H2O + NADP+ + Ring 1,2-epoxyphenylacetyl-CoA  (cytosol)

60. Ring 1,2-epoxyphenylacetyl-CoA isomerase (oxepin-CoA forming) (REPHACCOAI)
   Ring 1,2-epoxyphenylacetyl-CoA ⇌ 2-oxepin-2(3H)-ylideneacetyl-CoA  (cytosol)
   Genes: WP_036781987.1

61. Oxepin-CoA hydrolase/ 3-oxo-5,6-dehydrosuberyl-CoA semialdehyde dehydrogenase (NADP+) (OXCOAHDH)
   2-oxepin-2(3H)-ylideneacetyl-CoA + 2 H2O + NADP+ → 3-oxo-5,6-dehydrosuberyl-CoA + 2 H+ + NADPH  (cytosol)

62. 3-oxo-5,6-dehydrosuberyl-CoA thiolase (OXDHCOAT), EC 2.3.1.223
   3-oxo-5,6-dehydrosuberyl-CoA + CoA → 2,3-dehydroadipyl-CoA + Acetyl-CoA  (cytosol)
   Genes: WP_036781981.1 and WP_036781987.1

63. 2,3-dehydroadipyl-CoA hydratase (DHACOAH), EC 4.2.1.17
   2,3-dehydroadipyl-CoA + H2O ⇌ (3S)-3-Hydroxyadipyl-CoA  (cytosol)

64. 3-hydroxyadipyl-CoA dehydrogenase (NAD+) (HADPCOADH3), EC 1.1.1.35
   (3S)-3-Hydroxyadipyl-CoA + NAD+ ⇌ H+ + NADH + 3-Oxoadipyl-CoA  (cytosol)
   Genes: WP_036782317.1

65. Phosphofructokinase (PFK_2), EC 2.7.1.56
   ATP + D-Tagatose 6-phosphate → ADP + H+ + D-Tagatose 1,6-biphosphate  (cytosol)
   Genes: WP_036784419.1

66. Phosphoglycolate phosphatase (PGLYCP), EC 3.1.3.18
   2-Phosphoglycolate + H2O → Glycolate + Phosphate  (cytosol)
   Genes: WP_036782868.1 or WP_036784008.1

67. Phosphomannomutase (PMANM), EC 5.4.2.8
   D-Mannose 1-phosphate ⇌ D-Mannose 6-phosphate  (cytosol)
   Genes: WP_036780212.1

68. Mannose 6-phosphate phosphatase (MN6PP)
   H2O + D-Mannose 6-phosphate → D-Mannose + Phosphate  (cytosol)
   Genes: WP_036780948.1 or WP_036782589.1 or WP_036784185.1

69. Hexokinase (D-mannose:ATP) (HEX4), EC 2.7.1.7
   ATP + D-Mannose → ADP + H+ + D-Mannose 6-phosphate  (cytosol)

70. Sucrose hydrolyzing enzyme (SUCR), EC 3.2.1.48
   H2O + Sucrose → D-Fructose + D-Glucose  (cytosol)
   Genes: WP_036783406.1

71. Trehalose-6-phosphate hydrolase (TRE6PH), EC 3.2.1.93
   H2O + Alpha,alpha'-Trehalose 6-phosphate → D-Glucose 6-phosphate + D-Glucose  (cytosol)
   Genes: WP_036782323.1

72. Uridine hydrolase (URIH), EC 3.2.2.3
   H2O + Uridine → D-Ribose + Uracil  (cytosol)
   Genes: WP_036787018.1 or WP_084599256.1

73. 4-methyl-2-oxopentaoate dehydrogenase (ferredoxin) (VOR1b)
   4-Methyl-2-oxopentanoate + CoA + Ferredoxin (oxidized form 4:2) ⇌ CO2 + H+ + Isovaleryl-CoA + Ferredoxin (reduced form 4:2)  (cytosol)

74. 3-methyl-2-oxobutanoate dehydrogenase (ferredoxin) (VOR2b)
   3-Methyl-2-oxobutanoate + CoA + Ferredoxin (oxidized form 4:2) ⇌ CO2 + H+ + Isobutyryl-CoA + Ferredoxin (reduced form 4:2)  (cytosol)

75. 3-methyl-2-oxopentanoate dehydrogenase (ferredoxin) (VOR3b)
   (S)-3-Methyl-2-oxopentanoate + CoA + Ferredoxin (oxidized form 4:2) ⇌ CO2 + H+ + 2-Methylbutanoyl-CoA + Ferredoxin (reduced form 4:2)  (cytosol)

76. Glycerol-3-phosphatase (G3PT), EC 3.1.3.21
   Glycerol 3-phosphate + H2O → Glycerol + Phosphate  (cytosol)
   Genes: WP_036780948.1 or WP_036784185.1

77. Glycerol dehydrogenase (GLYCDx), EC 1.1.1.6
   Glycerol + NAD+ → Dihydroxyacetone + H+ + NADH  (cytosol)
   Genes: WP_036785425.1

78. Glycerol kinase (GLYK), EC 2.7.1.30
   ATP + Glycerol → ADP + Glycerol 3-phosphate + H+  (cytosol)
   Genes: WP_036782855.1

Genes: WP_036782599.1, WP_036785207.1, WP_084599256.1, WP_036782928.1, WP_036779081.1, WP_036779121.1, WP_036779603.1, WP_036781985.1, WP_036784182.1, WP_036787350.1, WP_052114994.1, WP_036782877.1, WP_036778886.1, WP_036783469.1, WP_036780262.1, WP_036780587.1, WP_036781940.1, WP_036782560.1, WP_036786585.1, WP_052114829.1, WP_052114899.1, WP_052114922.1, WP_084599319.1, WP_036787018.1, WP_036786352.1, WP_036785751.1, WP_036780948.1, WP_036784185.1, WP_036784021.1, WP_036779067.1, WP_036782359.1, WP_036782926.1, WP_036786318.1, WP_036781746.1, WP_052114879.1, WP_036785425.1, WP_036782855.1, WP_036787908.1, WP_036782317.1, WP_036784024.1, WP_036780346.1, WP_036781742.1, WP_084599728.1, WP_036780638.1, WP_036782669.1, WP_036781301.1, WP_036783406.1, WP_036784998.1, WP_036782431.1, WP_036780341.1, WP_036779766.1, WP_036779769.1, WP_036782589.1, WP_036781981.1, WP_036781987.1, WP_036784111.1, WP_036784419.1, WP_036782868.1, WP_036784008.1, WP_036786726.1, WP_036780212.1, WP_036786452.1, WP_036779582.1, WP_036780111.1, WP_036782323.1, WP_036786320.1, WP_036786411.1, WP_036786703.1, WP_084599463.1